A KEGG organism pathway
Organism: Clavibacter capsici (Prokaryotes > Bacteria > Actinomycetota > Clavibacter)
Genes are placed on KEGG's reference pathway by orthology. The organism may not use every step.

## Reactions
L-Glutamate => L-Glutamyl 5-phosphate. ATP + L-Glutamate <=> ADP + L-Glutamyl 5-phosphate (R00239, EC 2.7.2.11). Catalysed by glutamate 5-kinase: AES38_07100.
L-Glutamyl 5-phosphate => L-Glutamate 5-semialdehyde. L-Glutamate 5-semialdehyde + Orthophosphate + NADP+ <=> L-Glutamyl 5-phosphate + NADPH + H+ (R03313, EC 1.2.1.41). Catalysed by glutamate-5-semialdehyde dehydrogenase: AES38_07105.

This pathway is Carbapenem biosynthesis - Clavibacter capsici.
KEGG pathway ccap00332
Class: Metabolism > Biosynthesis of other secondary metabolites

Carbapenems are broad-spectrum beta-lactam antibiotics, which are often considered as the antibiotics of last resort. A naturally occurring carbapenem, thienamycin, was first discovered in Streptomyces cattleya. This diagram shows how a simple carbapenem, carbapenem-3-carboxylate, is synthesized from malonyl-CoA and pyrroline-5-carboxylate. For structurally complex carbapenems, such as thienamycin, olivanic acid, epi-thienamycin and carbapenems of the OA-6129 group, uncertainty remains about the mechanism and timing for the inversion of the C-5 carbapenam bridgehead, the desaturation of the C-2/C-3 bond and the attachment of the C-2 and C-6 side chains.
